One subsystem of EMBL GEMs Acidovorax soli DSM 25157, a genome-scale metabolic model of Acidovorax soli DSM 25157: 7 reactions and 6 genes.
The model file names no subsystems; reactions are grouped by the subsystem or pathway that their identifiers have in BiGG, VMH, KEGG or MetaCyc, so a group may be only a fragment of its pathway.

1. Aldehyde dehydrogenase  propanal  NAD
   H2O + Nicotinamide adenine dinucleotide + Propanal -> 2 H+ + Nicotinamide adenine dinucleotide - reduced + Propionate (n-C3:0)  (cytosol)
   Genes: BLW02_RS00395

2. FORAMD, EC 3.5.1.49
   H2O + Formamide -> Formate + Ammonium  (cytosol)
   Genes: BLW02_RS00010

3. Galactarate dehydratase, EC 4.2.1.42
   D Galactarate -> H2O + 5 Dehydro 4 deoxy D glucarate  (cytosol)
   Genes: WP_092698396.1

4. 5 dehydro 4 deoxyglucarate aldolase, EC 4.1.2.20
   5 Dehydro 4 deoxy D glucarate -> Pyruvate + 2 Hydroxy 3 oxopropanoate  (cytosol)

5. 2 hydroxy 3 oxopropionate reductase  NAD, EC 1.1.1, 1.1.1.60
   (R)-Glycerate + Nicotinamide adenine dinucleotide <-> H+ + Nicotinamide adenine dinucleotide - reduced + 2 Hydroxy 3 oxopropanoate  (cytosol)
   Genes: BLW02_RS05825

6. Glucarate dehydratase, EC 4.2.1.40
   D-Glucarate -> H2O + 5 Dehydro 4 deoxy D glucarate  (cytosol)
   Genes: gudD

7. Tartrate decarboxylase, EC 4.1.1.73
   H+ + L-tartrate -> CO2 + (R)-Glycerate  (cytosol)
   Genes: BLW02_RS16845

Subsystem: Carbohydrates and related molecules